Organism: Mus musculus (translated from human by orthology)
Evidence: text mining, prediction, high-throughput screens or automatic expansion of pathway diagrams; not curated as such by hand

Text-mined or predicted regulation:
1. Ctcf (Transcriptional repressor CTCF) regulates transcription of [this gene product] [PAZAR, DoRothEA confidence D; PMID 20219941, 21795385]
2. E2f1 (Transcription factor E2F1) regulates transcription of [this gene product] [PAZAR, DoRothEA confidence D; PMID 21310950]
3. E2f4 (Transcription factor E2F4) regulates transcription of [this gene product] [PAZAR, DoRothEA confidence D; PMID 21247883]
4. Ets1 (Protein C-ets-1) regulates transcription of [this gene product] [PAZAR, DoRothEA confidence D; PMID 20019798]
5. Transcription factors without a cited paper, each regulates transcription of [this gene product]: Egr1, Esr1, Fos, Foxa1, Foxp1, Stat1, Tfap2c, Znf263 [PAZAR, DoRothEA confidence D]; Gabpa [ENCODE-proximal]; Prdm14, Thap1 [ReMap, DoRothEA confidence D]

Target: Morn1
Identifier: A2RTS7